# Biosynthesis of enediyne antibiotics - Paenibacillus albicereus
KEGG pathway palr01059
Organism: Paenibacillus albicereus (Prokaryotes > Bacteria > Bacilli > Paenibacillus)
Genes are placed on KEGG's reference pathway by orthology. The organism may not use every step.
Class: Metabolism > Metabolism of terpenoids and polyketides

Enediyne natural products are potent antitumor antibiotics produced by a variety of Actinomycetes. Enediyne has a unique structure consisting of three building blocks: aromatic, sugar and enediyne core. The enediyne core contains two acetylenic groups conjugated to a double bond in a 9- or 10-membered ring, and it is synthesized by an iterative type I polyketide synthase and other tailoring proteins. The 10-membered enediyne such as calicheamicin also contains an allylic trisulfide group, which acts as a trigger for diradical formation. This diagram shows the biosynthesis of C-1027, maduropeptin, neocarzinostatin, kedarcidin and calicheamicin. Some aromatic moieties are synthesized via iterative type I polyketide synthases, and others are derived from chorismate and aromatic amino acids such as tyrosine and azatyrosine. Finally, the aromatic and sugar building blocks are attached to the enediyne core by acyltransferases, condensation enzymes and glucosyltransferases.

## Genes
- HGI30_02315: epoxide hydrolase [K21159]
